Pantothenate and CoA biosynthesis - Spiroplasma taiwanense
KEGG pathway stai00770
Organism: Spiroplasma taiwanense (Prokaryotes > Bacteria > Mycoplasmatota > Spiroplasma)
Genes are placed on KEGG's reference pathway by orthology. The organism may not use every step.
Class: Metabolism > Metabolism of cofactors and vitamins

## Coenzyme A biosynthesis, pantothenate => CoA (module M00120, complete in this genome)
1) Pantothenate => D-4'-Phosphopantothenate. ATP + Pantothenate <=> ADP + D-4'-Phosphopantothenate (R03018, EC 2.7.1.33). Catalysed by type III pantothenate kinase: STAIW_v1c09920.
2) D-4'-Phosphopantothenate => (R)-4'-Phosphopantothenoyl-L-cysteine. CTP + D-4'-Phosphopantothenate + L-Cysteine <=> CMP + Diphosphate + (R)-4'-Phosphopantothenoyl-L-cysteine (R04231, EC 6.3.2.5). Catalysed by phosphopantothenoylcysteine decarboxylase / phosphopantothenate---cysteine ligase: dfp (STAIW_v1c04910).
3) (R)-4'-Phosphopantothenoyl-L-cysteine => Pantetheine 4'-phosphate. (R)-4'-Phosphopantothenoyl-L-cysteine <=> Pantetheine 4'-phosphate + CO2 (R03269, EC 4.1.1.36). Catalysed by phosphopantothenoylcysteine decarboxylase / phosphopantothenate---cysteine ligase: dfp.
4) Pantetheine 4'-phosphate <=> Dephospho-CoA. ATP + Pantetheine 4'-phosphate <=> Diphosphate + Dephospho-CoA (R03035, EC 2.7.7.3). Catalysed by pantetheine-phosphate adenylyltransferase: coaD (STAIW_v1c09910).
5) Dephospho-CoA => CoA. ATP + Dephospho-CoA <=> ADP + CoA (R00130, EC 2.7.1.24). Catalysed by dephospho-CoA kinase: coaE (STAIW_v1c05950).

## Further reactions
* CoA + Apo-[acyl-carrier protein] => Acyl-carrier protein + Adenosine 3',5'-bisphosphate. CoA + Apo-[acyl-carrier protein] <=> Adenosine 3',5'-bisphosphate + Acyl-carrier protein (R01625, EC 2.7.8.7). Catalysed by holo-[acyl-carrier protein] synthase: acpS (STAIW_v1c08500).
* Pantetheine => Pantetheine 4'-phosphate. ATP + Pantetheine <=> ADP + Pantetheine 4'-phosphate (R02971, EC 2.7.1.33). Catalysed by type III pantothenate kinase: STAIW_v1c09920.
* N-((R)-Pantothenoyl)-L-cysteine => (R)-4'-Phosphopantothenoyl-L-cysteine. ATP + N-((R)-Pantothenoyl)-L-cysteine <=> ADP + (R)-4'-Phosphopantothenoyl-L-cysteine (R04391, EC 2.7.1.33). Catalysed by type III pantothenate kinase: STAIW_v1c09920.

## Modules complete in this genome
* Coenzyme A biosynthesis, pantothenate => CoA (M00120)
